MapMan bin: Multi-process regulation > UPR (Unfolded Protein Response) signalling > IRE1-bZIP60 pathway
Species: Musa acuminata
Database: MapMan bin assignment (PLAZA 5.0)
Identifier: 27.11.1
Parent bin: Multi-process regulation > UPR (Unfolded Protein Response) signalling
Child terms with annotated genes: Multi-process regulation > UPR (Unfolded Protein Response) signalling > IRE1-bZIP60 pathway > bifunctional protein kinase and ribonuclease (IRE1) (4); Multi-process regulation > UPR (Unfolded Protein Response) signalling > IRE1-bZIP60 pathway > transcription factor (bZIP60) (1); Multi-process regulation > UPR (Unfolded Protein Response) signalling > IRE1-bZIP60 pathway > regulatory mediator (SVB) (16)

Multi-process regulation > UPR (Unfolded Protein Response) signalling > IRE1-bZIP60 pathway > bifunctional protein kinase and ribonuclease (IRE1) (4):
Ma03_g30430, Ma03_g30230, Ma03_g30240, Ma09_g22090

Multi-process regulation > UPR (Unfolded Protein Response) signalling > IRE1-bZIP60 pathway > transcription factor (bZIP60) (1):
Ma01_g12980

Multi-process regulation > UPR (Unfolded Protein Response) signalling > IRE1-bZIP60 pathway > regulatory mediator (SVB) (16):
Ma01_g21990, Ma01_g22000, Ma01_g23660, Ma02_g21920, Ma03_g12470, Ma03_g16900, Ma04_g14130, Ma04_g36930, Ma07_g13840, Ma07_g27720, Ma07_g27730, Ma07_g27740, Ma07_g27750, Ma09_g04130, Ma10_g06660, Ma10_g21570
